COL13A1
Organism: Ovis aries

Receptors in cell-cell communication lists:
- ITGA11: listed by ConnectomeDB2025; inferred from the human pair; PMID 33306155
- ITGB1 (Integrin beta-1): listed by ConnectomeDB2025; inferred from the human pair; PMID 33306155